MapMan bin: RNA processing > organelle machinery > pre-mRNA splicing > mitochondrial RNA splicing > group-II intron splicing > splicing factor (mCSF)
Species: Brachypodium distachyon
Database: MapMan bin assignment (PLAZA 5.0)
Identifier: 16.11.4.2.1.8
Parent bin: RNA processing > organelle machinery > pre-mRNA splicing > mitochondrial RNA splicing > group-II intron splicing

Genes assigned to this bin (2):
- LOC100822139 (CRS2-associated factor 1, mitochondrial)
- LOC100842971 (CRS2-associated factor 2, mitochondrial)
